AGORA2 Lachnospiraceae nov ERR1022398: Heme synthesis
Organism: Lachnospiraceae nov ERR1022398
4 reactions and 4 genes.
Reactions are grouped by the subsystem they have in other AGORA2 strains.

- Coproporphyrinogen III + 2 H+ + O2 -> 2 CO2 + 2 H2O + Protoporphyrinogen IX in the cytoplasm. Coproporphyrinogen Oxidase (O2 Required) (EC 1.3.3.3), encoded by ERR1022398.contigs.RAST.CDS.945. Rhea 18260; KEGG R03220; MetaNetX MNXR96880.
- L-Glutamate 1-semialdehyde <-> 5-Amino-4-oxopentanoate in the cytoplasm. glutamate-1-semialdehyde aminotransferase (EC 5.4.3.8), encoded by ERR1022398.contigs.RAST.CDS.2651. MetaNetX MNXR2422.
- 2 5-Amino-4-oxopentanoate -> 2 H2O + H+ + Porphobilinogen in the cytoplasm. Porphobilinogen Synthase (EC 4.2.1.24), encoded by ERR1022398.contigs.RAST.CDS.611. Rhea 24067; KEGG R00036; MetaNetX MNXR103095.
- H2O + 4 Porphobilinogen -> Hydroxymethylbilane + 4 Ammonium in the cytoplasm. Hydroxymethylbilane Synthase (EC 2.5.1.61, 4.3.1.8), encoded by ERR1022398.contigs.RAST.CDS.596. Rhea 13188; KEGG R00084; MetaNetX MNXR100658.